# Aldh1a1
Organism: Mus musculus (translated from human by orthology)
Identifier: P24549
Protein name: Aldehyde dehydrogenase 1A1

Regulation collected from pathway and interaction resources:
Tlx1 activates Aldh1a1 [SPIKE; PMID 15944191, 18082256]
Aurka (Aurora kinase A) activates Aldh1a1 [PhosphoSite, REACH, RLIMS-P, SIGNOR, Sparser; PMID 28193222]
Cdk5 (Cyclin-dependent kinase 5) activates Aldh1a1 [REACH, SIGNOR, Sparser; PMID 29948941]
Prmt3 (Protein arginine N-methyltransferase 3) inhibits Aldh1a1 [SIGNOR; PMID 33495566]
Rara (Retinoic acid receptor alpha) acts on Aldh1a1 [SPIKE; PMID 16081280]
Tlx1 represses transcription of Aldh1a1 [ExTRI, GEREDB, NTNU.Curated, RegNetwork, TRED, TRRUST, DoRothEA confidence A; PMID 12586625, 16357834, 18073142, 18082256, 9819390]
Cebpb (CCAAT/enhancer-binding protein beta) induces transcription of Aldh1a1 [ExTRI, GEREDB, IntAct, ReMap, DoRothEA confidence B; PMID 10995752, 18992716]
Ar (Androgen receptor) regulates transcription of Aldh1a1 [HTRIdb; PMID 20610535]
Ctnnb1 (Catenin beta-1) induces transcription of Aldh1a1 [TFactS; PMID 12782598]
Ezh2 (Histone-lysine N-methyltransferase EZH2) represses transcription of Aldh1a1 [ExTRI, SIGNOR, TRRUST; PMID 22144423]
Pitx3 (Pituitary homeobox 3) induces transcription of Aldh1a1 [ExTRI, NTNU.Curated; PMID 22069189]
Rara (Retinoic acid receptor alpha) induces transcription of Aldh1a1 [PAZAR, TFactS, DoRothEA confidence D; PMID 21262915]
Rxra (Retinoic acid receptor RXR-alpha) induces transcription of Aldh1a1 [TFactS; PMID 21262915]
Rxrb (Retinoic acid receptor RXR-beta) induces transcription of Aldh1a1 [ExTRI, NTNU.Curated; PMID 18992716]
Phosphorylation at Ser75 by Cdk5 [REACH, SIGNOR, Sparser; PMID 29948941]
Phosphorylation at Thr267 by Aurka [PhosphoSite, REACH, RLIMS-P, SIGNOR, Sparser; PMID 28193222]
Phosphorylation at Ser274 by Cdk5 [REACH, SIGNOR, Sparser; PMID 29948941]
Phosphorylation at Thr442 by Aurka [PhosphoSite, REACH, RLIMS-P, SIGNOR, Sparser; PMID 28193222]
Binding partners, no direction known: Aldh1a1 [HINT, HPRD; PMID 12081471, 28219011, 36450447, 37289586, 16189514]